Isoprenoid biosynthesis in Geovibrio thiophilus DSM 11263

Genome GCF_004087915.1 (Deferribacterota); 8 of 18 orthologous groups present.

- GpsA, Glycerol-3-phosphate dehydrogenase (COG0240; EC 1.1.1.94): EP073_RS02040 (WP_128465505.1, 328 aa)
- Dxr, 1-deoxy-D-xylulose 5-phosphate reductoisomerase (COG0743; EC 1.1.1.267): EP073_RS12705 (WP_128467538.1, 367 aa)
- IspA, Geranylgeranyl pyrophosphate synthase (COG0142; EC 2.5.1.10): EP073_RS08055 (WP_128466641.1, 324 aa), EP073_RS09235 (WP_128466862.1, 299 aa)
- IspD, 2-C-methyl-D-erythritol 4-phosphate cytidylyltransferase (COG1211; EC 2.7.7.60): EP073_RS06695 (WP_164885296.1, 226 aa)
- IspE, 4-diphosphocytidyl-2-C-methyl-D-erythritol 2-phosphate synthase (COG1947; EC 2.7.1.148): EP073_RS12895 (WP_128467575.1, 281 aa)
- IspF, 2-C-methyl-D-erythritol 2,4-cyclodiphosphate synthase (COG0245; EC 4.6.1.12): EP073_RS13175 (WP_241654006.1, 159 aa)
- IspG, 4-hydroxy-3-methylbut-2-enyl diphosphate synthase IspG/GcpE (COG0821; EC 1.17.7.1;EC 1.17.7.3): EP073_RS10035 (WP_128467015.1, 352 aa)
- IspH, 4-Hydroxy-3-methylbut-2-enyl diphosphate reductase IspH (COG0761; EC 1.17.7.4): EP073_RS13100 (WP_164885380.1, 847 aa)
Not found in this genome: GlpA (COG0578), DAK1 (COG2376), GldA (COG0371), PksG (COG3425), HMG1 (COG1257), ERG12 (COG1577), ERG8 (COG3890), MVD1 (COG3407), Idi (COG1443), LldD (COG1304)
